IMP biosynthesis via salvage pathway in Bremerella alba

Class: Purine metabolism. Proteins placed by automatic annotation (unreviewed entries).

Sub-pathway: IMP from hypoxanthine
Step 1 of 1: hypoxanthine phosphoribosyltransferase (EC 2.4.2.8). Genes: hpt (HOV93_16730, A0A7V8V3Z2)
  IMP + diphosphate = hypoxanthine + 5-phospho-alpha-D-ribose 1-diphosphate [RHEA:17973]
  GMP + diphosphate = guanine + 5-phospho-alpha-D-ribose 1-diphosphate [RHEA:25424]
